Tyrosine, Tryptophan, and Phenylalanine Metabolism in Phaseolibacter flectens ATCC 12775
Subsystem of EMBL GEMs Phaseolibacter flectens ATCC 12775, a genome-scale metabolic model of Phaseolibacter flectens ATCC 12775. It holds 20 reactions and 22 genes.
The model file names no subsystems; reactions are grouped by the subsystem or pathway that their identifiers have in BiGG, VMH, KEGG or MetaCyc, so a group may be only a fragment of its pathway.

reaction | equation | compartment | EC | gene rule | PMID
DDPA: 3-deoxy-D-arabino-heptulosonate 7-phosphate synthetase | D-Erythrose 4-phosphate + H2O + Phosphoenolpyruvate -> 2-Dehydro-3-deoxy-D-arabino-heptonate 7-phosphate + Phosphate | cytosol | 2.5.1.54 | WP_028684357.1 or WP_028685459.1 | -
DHQS: 3-dehydroquinate synthase | 2-Dehydro-3-deoxy-D-arabino-heptonate 7-phosphate -> 3-Dehydroquinate + Phosphate | cytosol | 4.2.3.4 | WP_028685313.1 | -
DHQTi: 3-dehydroquinate dehydratase, irreversible | 3-Dehydroquinate -> 3-Dehydroshikimate + H2O | cytosol | 4.2.1.10 | WP_028685147.1 | -
SHK3Dr: Shikimate dehydrogenase | 3-Dehydroshikimate + H+ + NADPH <-> NADP+ + Shikimate | cytosol | 1.1.1.282 | WP_028685610.1 | -
SHKK: Shikimate kinase | ATP + Shikimate -> ADP + H+ + Shikimate 5-phosphate | cytosol | 2.7.1.71 | WP_028685312.1 or WP_051434022.1 | -
PSCVT: 3-phosphoshikimate 1-carboxyvinyltransferase | Phosphoenolpyruvate + Shikimate 5-phosphate <-> 5-O-(1-Carboxyvinyl)-3-phosphoshikimate + Phosphate | cytosol | 2.5.1.19 | WP_028684299.1 | -
CHORS: Chorismate synthase | 5-O-(1-Carboxyvinyl)-3-phosphoshikimate -> Chorismate + Phosphate | cytosol | 4.2.3.5 | WP_028686080.1 | -
ANS: Anthranilate synthase | Chorismate + L-Glutamine -> Anthranilate + L-Glutamate + H+ + Pyruvate | cytosol | 4.1.3.27 | WP_028685775.1 and WP_036986029.1 | -
ANPRT: Anthranilate phosphoribosyltransferase | Anthranilate + 5-Phospho-alpha-D-ribose 1-diphosphate -> Diphosphate + N-(5-Phospho-D-ribosyl)anthranilate | cytosol | 2.4.2.18 | WP_028685775.1 or WP_084560635.1 | -
PRAIi: Phosphoribosylanthranilate isomerase (irreversible) | N-(5-Phospho-D-ribosyl)anthranilate -> 1-(2-Carboxyphenylamino)-1-deoxy-D-ribulose 5-phosphate | cytosol | 5.3.1.24 | WP_028685774.1 | -
IGPS: Indole-3-glycerol-phosphate synthase | 1-(2-Carboxyphenylamino)-1-deoxy-D-ribulose 5-phosphate + H+ -> C'-(3-Indolyl)-glycerol 3-phosphate + CO2 + H2O | cytosol | 4.1.1.48 | WP_028685774.1 | -
TRPS1: Tryptophan synthase (indoleglycerol phosphate) | C'-(3-Indolyl)-glycerol 3-phosphate + L-Serine -> Glyceraldehyde 3-phosphate + H2O + L-Tryptophan | cytosol | 4.2.1.20 | WP_028685772.1 and WP_028685773.1 | -
TRPS3: Tryptophan synthase (indoleglycerol phosphate) | C'-(3-Indolyl)-glycerol 3-phosphate -> Glyceraldehyde 3-phosphate + Indole | cytosol | 4.2.1.20 | WP_028685772.1 and WP_028685773.1 | -
TRPS2: Tryptophan synthase (indole) | Indole + L-Serine -> H2O + L-Tryptophan | cytosol | 4.2.1.20 | WP_028685772.1 and WP_028685773.1 | -
PHETA1: Phenylalanine transaminase | 2-Oxoglutarate + L-Phenylalanine <-> L-Glutamate + Phenylpyruvate | cytosol | 2.6.1.9 | WP_028684282.1 or WP_028684838.1 or WP_028686298.1 or WP_051434047.1 | -
TYRTA: Tyrosine transaminase | 2-Oxoglutarate + L-Tyrosine <-> 3-(4-Hydroxyphenyl)pyruvate + L-Glutamate | cytosol | 2.6.1.1, 2.6.1.5, 2.6.1.57 | WP_028684282.1 or WP_028684838.1 | -
CHORM: Chorismate mutase | Chorismate -> Prephenate | cytosol | 5.4.99.5 | WP_028685457.1 or WP_028685458.1 | -
PPND: Prephenate dehydrogenase | NAD+ + Prephenate -> 3-(4-Hydroxyphenyl)pyruvate + CO2 + NADH | cytosol | 1.3.1.12 | WP_028685458.1 | -
PPNDH: Prephenate dehydratase | H+ + Prephenate -> CO2 + H2O + Phenylpyruvate | cytosol | 4.2.1.91 | WP_028685457.1 | -
TYRPpp: Phospho-L-tyrosine phosphatase (periplasmic) | H2O + Phosphotyrosine -> Phosphate + L-Tyrosine | periplasm | - | WP_028685423.1 | -

Genes: WP_028685775.1, WP_084560635.1, WP_036986029.1, WP_028685457.1, WP_028685458.1, WP_028686080.1, WP_028684357.1, WP_028685459.1, WP_028685313.1, WP_028685147.1, WP_028685774.1, WP_028684282.1, WP_028684838.1, WP_028686298.1, WP_051434047.1, WP_028684299.1, WP_028685610.1, WP_028685312.1, WP_051434022.1, WP_028685772.1, WP_028685773.1, WP_028685423.1